SMC5: predicted functional interactions
Reactome functional interaction network. Organism: Homo sapiens.

- SMC5 has a predicted functional interaction (classifier score) with ATAD5 (0.93), BLM (0.89), CCNT1 (0.89), FANCM (0.89), FEN1 (0.89), HMGB1 (0.89), HMGB2 (0.89), HMGB3 (0.89), NIPBL (0.94), PDS5B (0.89), PRPF40A (0.91), RECQL5 (0.89), RFC1 (0.89), RIF1 (0.89), RPA2 (0.89), SMARCA5 (0.90), SMCHD1 (0.90), SSRP1 (0.89), TAF1 (0.90), TAF9 (0.89), TUBA1B (0.89), TUBA1C (0.89), UBA2 (0.90), XRCC5 (0.89).